Organism: Cardamine hirsuta
Source: MapMan bin assignment (PLAZA 5.0)

Genes assigned to this bin (1):
- CARHR016000

MapMan bin: Protein biosynthesis > ribosome biogenesis > small ribosomal subunit (SSU) > SSU processome > pre-40S ribosomal subunit nuclear assembly > UtpB module > assembly factor (PWP2/UTP1)
Identifier: 17.1.3.2.1.3.5
Parent bin: Protein biosynthesis > ribosome biogenesis > small ribosomal subunit (SSU) > SSU processome > pre-40S ribosomal subunit nuclear assembly > UtpB module
